A KEGG organism pathway
Organism: Fusarium verticillioides (Eukaryotes > Fungi > Ascomycetes > Sordariomycetes)
Genes are placed on KEGG's reference pathway by orthology. The organism may not use every step.

Reaction sequence 1 (genes listed for only part of it):
Step 1: 4-Hydroxybenzoate + all-trans-Polyprenyl diphosphate => 4-Hydroxy-3-polyprenylbenzoate. all-trans-Polyprenyl diphosphate + 4-Hydroxybenzoate <=> 4-Hydroxy-3-polyprenylbenzoate + Diphosphate (R05000, EC 2.5.1.39). Catalysed by 4-hydroxybenzoate polyprenyltransferase: FVEG_11393.
Step 2: 4-Hydroxy-3-polyprenylbenzoate => 3,4-Dihydroxy-5-polyprenylbenzoate. 4-Hydroxy-3-polyprenylbenzoate + 2 Reduced [2Fe-2S] ferredoxin + Oxygen + 2 H+ <=> 3,4-Dihydroxy-5-polyprenylbenzoate + 2 Oxidized [2Fe-2S] ferredoxin + H2O (R08770, EC 1.14.15.45). Catalysed by 4-hydroxy-3-polyprenylbenzoate 5-hydroxylase / 2-methoxy-6-polyprenylphenol 4-hydroxylase: FVEG_00830.
Step 3: 3,4-Dihydroxy-5-polyprenylbenzoate => 3-Methoxy-4-hydroxy-5-polyprenylbenzoate. 3,4-Dihydroxy-5-polyprenylbenzoate + S-Adenosyl-L-methionine <=> 3-Methoxy-4-hydroxy-5-polyprenylbenzoate + S-Adenosyl-L-homocysteine (R08771, EC 2.1.1.114). Catalysed by polyprenyldihydroxybenzoate methyltransferase / 3-demethylubiquinol 3-O-methyltransferase: FVEG_02122.
Step 4: 3-Methoxy-4-hydroxy-5-polyprenylbenzoate => 2-Polyprenyl-6-methoxyphenol. 3-Methoxy-4-hydroxy-5-polyprenylbenzoate <=> 2-Polyprenyl-6-methoxyphenol + CO2 (R08772, EC 4.1.1.130). Catalysed by 4-hydroxy-3-methoxy-5-polyprenylbenzoate decarboxylase: FVEG_02460.
Step 5: 2-Polyprenyl-6-methoxyphenol => 2-Methoxy-6-all-trans-polyprenyl-1,4-benzoquinol. 2-Polyprenyl-6-methoxyphenol + 2 Reduced [2Fe-2S] ferredoxin + Oxygen + 2 H+ <=> 2-Methoxy-6-all-trans-polyprenyl-1,4-benzoquinol + 2 Oxidized [2Fe-2S] ferredoxin + H2O (R13426, EC 1.14.15.46). Catalysed by 4-hydroxy-3-polyprenylbenzoate 5-hydroxylase / 2-methoxy-6-polyprenylphenol 4-hydroxylase: FVEG_00830.
Step 6: 2-Methoxy-6-all-trans-polyprenyl-1,4-benzoquinol => 5-Methoxy-2-methyl-3-(all-trans-polyprenyl)benzene-1,4-diol. S-Adenosyl-L-methionine + 2-Methoxy-6-all-trans-polyprenyl-1,4-benzoquinol <=> S-Adenosyl-L-homocysteine + 5-Methoxy-2-methyl-3-(all-trans-polyprenyl)benzene-1,4-diol (R09737, EC 2.1.1.201). Catalysed by 2-methoxy-6-polyprenyl-1,4-benzoquinol methylase: FVEG_03869.
Step 7: 5-Methoxy-2-methyl-3-(all-trans-polyprenyl)benzene-1,4-diol <=> 2-Polyprenyl-3-methyl-6-methoxy-1,4-benzoquinone. Reaction R13456. No gene is listed for this step.
Step 8: 2-Polyprenyl-3-methyl-6-methoxy-1,4-benzoquinone => 2-Polyprenyl-3-methyl-5-hydroxy-6-methoxy-1,4-benzoquinone. 2-Polyprenyl-3-methyl-6-methoxy-1,4-benzoquinone + NADH + Oxygen <=> 2-Polyprenyl-3-methyl-5-hydroxy-6-methoxy-1,4-benzoquinone + NAD+ + H2O (R13408, EC 1.14.13.253). Catalysed by 3-demethoxyubiquinone 3-hydroxylase (NADH): FVEG_02636.
Step 9: 2-Polyprenyl-3-methyl-5-hydroxy-6-methoxy-1,4-benzoquinone <=> Ubiquinone. 2-Polyprenyl-3-methyl-5-hydroxy-6-methoxy-1,4-benzoquinone + S-Adenosyl-L-methionine <=> Ubiquinone + S-Adenosyl-L-homocysteine (R08781, EC 2.1.1.64). Catalysed by polyprenyldihydroxybenzoate methyltransferase / 3-demethylubiquinol 3-O-methyltransferase: FVEG_02122.

Further reactions:
4-Hydroxy-3-polyprenylbenzoate => 2-Polyprenylphenol. 2-Polyprenylphenol + CO2 <=> 4-Hydroxy-3-polyprenylbenzoate (R04985, EC 4.1.1.98). Catalysed by flavin prenyltransferase: FVEG_03406, FVEG_15727, FVEG_16811, FVEG_17112.
5-Methoxy-2-methyl-3-(all-trans-polyprenyl)benzene-1,4-diol => 3-Demethylubiquinol. 5-Methoxy-2-methyl-3-(all-trans-polyprenyl)benzene-1,4-diol + Reduced acceptor + Oxygen <=> 3-Demethylubiquinol + Acceptor + H2O (R12067, EC 1.14.99.60). Catalysed by 3-demethoxyubiquinol 3-hydroxylase: FVEG_02636.
Phylloquinone => Phylloquinol. Phylloquinone + NADH + H+ <=> Phylloquinol + NAD+ (R03816, EC 1.6.5.2). Catalysed by NAD(P)H dehydrogenase (quinone): FVEG_08603; NAD(P)H dehydrogenase (quinone): FVEG_09479, FVEG_09951.
Links 2-Polyprenyl-3-methyl-6-methoxy-1,4-benzoquinone and 2-Polyprenyl-3-methyl-5-hydroxy-6-methoxy-1,4-benzoquinone. 2-Polyprenyl-3-methyl-6-methoxy-1,4-benzoquinone + Reduced acceptor + Oxygen <=> 2-Polyprenyl-3-methyl-5-hydroxy-6-methoxy-1,4-benzoquinone + Acceptor + H2O (R08775, EC 1.14.13.-). Catalysed by 3-demethoxyubiquinol 3-hydroxylase: FVEG_02636.
Menaquinone => Menaquinol. Menaquinone + H+ + NADH <=> Menaquinol + NAD+ (R02964, EC 1.6.5.2). Catalysed by NAD(P)H dehydrogenase (quinone): FVEG_08603; NAD(P)H dehydrogenase (quinone): FVEG_09479, FVEG_09951.
L-Tyrosine => 3-(4-Hydroxyphenyl)pyruvate. L-Tyrosine + 2-Oxoglutarate <=> 3-(4-Hydroxyphenyl)pyruvate + L-Glutamate (R00734, EC 2.6.1.5, 2.6.1.57). Catalysed by aromatic amino acid aminotransferase I / 2-aminoadipate transaminase: FVEG_01416, FVEG_03489.
3-(4-Hydroxyphenyl)pyruvate => Homogentisate. 3-(4-Hydroxyphenyl)pyruvate + Oxygen <=> Homogentisate + CO2 (R02521, EC 1.13.11.27). Catalysed by 4-hydroxyphenylpyruvate dioxygenase: FVEG_04630.
4-Coumarate => p-Coumaroyl-CoA. ATP + 4-Coumarate + CoA <=> AMP + Diphosphate + p-Coumaroyl-CoA (R01616, EC 6.2.1.12). Catalysed by 4-coumarate--CoA ligase: FVEG_02988, FVEG_08886, FVEG_10510, FVEG_12997, FVEG_15898, FVEG_17473.
2-Hexaprenyl-3-methyl-5-hydroxy-6-methoxy-1,4-benzoquinone => Ubiquinone. 2-Hexaprenyl-3-methyl-5-hydroxy-6-methoxy-1,4-benzoquinone + S-Adenosyl-L-methionine <=> Ubiquinone-6 + S-Adenosyl-L-homocysteine (R02175, EC 2.1.1.64). Catalysed by polyprenyldihydroxybenzoate methyltransferase / 3-demethylubiquinol 3-O-methyltransferase: FVEG_02122.
S-Adenosyl-L-methionine + 3-Demethylubiquinone-9 <=> S-Adenosyl-L-homocysteine + Ubiquinone-9 (R07235, EC 2.1.1.64). Catalysed by polyprenyldihydroxybenzoate methyltransferase / 3-demethylubiquinol 3-O-methyltransferase: FVEG_02122.
2-Polyprenyl-6-methoxyphenol + Oxygen <=> 2-Polyprenyl-6-methoxy-1,4-benzoquinone + H2O (R08773, EC 1.14.13.-). Catalysed by 4-hydroxy-3-polyprenylbenzoate 5-hydroxylase / 2-methoxy-6-polyprenylphenol 4-hydroxylase: FVEG_00830.
2-Polyprenyl-6-methoxy-1,4-benzoquinone + S-Adenosyl-L-methionine <=> 2-Polyprenyl-3-methyl-6-methoxy-1,4-benzoquinone + S-Adenosyl-L-homocysteine (R08774). Catalysed by 2-methoxy-6-polyprenyl-1,4-benzoquinol methylase: FVEG_03869.

Compounds on the reference map, across all species:
L-Tyrosine; 4-Hydroxybenzoate; p-Coumaroyl-CoA; Chorismate; Geranyl diphosphate; Geranylgeranyl diphosphate; Ubiquinol; trans-Cinnamate; Homogentisate; 4-Coumarate; Menaquinone; Isochorismate; 3-(4-Hydroxyphenyl)pyruvate; Phylloquinone; alpha-Tocopherol; gamma-Tocopherol; 2-Succinylbenzoate; 4-Hydroxybenzoyl-CoA; 2-Succinylbenzoyl-CoA; Phylloquinol; 1,4-Dihydroxy-2-naphthoate; (R)-3-(4-Hydroxyphenyl)lactate; 4-(beta-D-Glucosyloxy)benzoate; all-trans-Nonaprenyl diphosphate; Phytyl diphosphate; 2-Polyprenylphenol; (1R,6R)-6-Hydroxy-2-succinylcyclohexa-2,4-diene-1-carboxylate; Menaquinol; all-trans-Polyprenyl diphosphate; 4-Hydroxy-3-polyprenylbenzoate; Vitamin K1 epoxide; Spirodilactone; Geranylhydroquinone; 2-Phytyl-1,4-naphthoquinone; delta-Tocopherol; beta-Tocopherol; alpha-Tocotrienol; beta-Tocotrienol; gamma-Tocotrienol; delta-Tocotrienol; 1,4-Dihydroxy-2-naphthoyl-CoA; 2-Methyl-6-phytylquinol; 2,3-Dimethyl-5-phytylquinol; 2-Succinyl-5-enolpyruvyl-6-hydroxy-3-cyclohexene-1-carboxylate; Plastoquinol-9; Futalosine; Dehypoxanthine futalosine; Cyclic dehypoxanthine futalosine; 1,4-Dihydroxy-6-naphthoate; Shikonin; 2-Polyprenyl-6-hydroxyphenol; 2-Polyprenyl-6-methoxyphenol; 3,4-Dihydroxy-5-polyprenylbenzoate; 3-Methoxy-4-hydroxy-5-polyprenylbenzoate; 2-Methyl-6-solanyl-1,4-benzoquinol; Geranyl-hydroxybenzoate; 3''-Hydroxy-geranylhydroquinone; Deoxyshikonin; Dihydroechinofuran; Dihydroshikonofuran; Demethylmenaquinol; 2-Methoxy-6-all-trans-polyprenyl-1,4-benzoquinol; 5-Methoxy-2-methyl-3-(all-trans-polyprenyl)benzene-1,4-diol; 2,3-Epoxymenaquinone; 6-Geranylgeranyl-2-methylbenzene-1,4-diol; 6-Geranylgeranyl-2,3-dimethylbenzene-1,4-diol; 3-[(1-Carboxyvinyl)oxy]benzoate; 6-Amino-6-deoxyfutalosine; Demethylphylloquinol; 3-Demethylubiquinol; 2-Carboxy-1,4-naphthoquinone

Name of this pathway: Ubiquinone and other terpenoid-quinone biosynthesis - Fusarium verticillioides
KEGG pathway fvr00130
Class: Metabolism > Metabolism of cofactors and vitamins

Ubiquinone (UQ), also called coenzyme Q, and plastoquinone (PQ) are electron carriers in oxidative phosphorylation and photosynthesis, respectively. The quinoid nucleus of ubiquinone is derived from the shikimate pathway; 4-hydroxybenzoate is directly formed from chorismate in bacteria, while it can be formed from either chorismate or tyrosine in yeast. The following biosynthesis of terpenoid moiety involves reactions of prenylation, decarboxylation, and three hydroxylations alternating with three methylations. The order of these reactions are somewhat different between bacteria and yeast. Phylloquinone (vitamin K1), menaquinone (vitamin K2), and tocopherol (vitamin E) are fat-soluble vitamins. Phylloquinone is a compound present in all photosynthetic plants serving as a cofactor for photosystem I-mediated electron transport. Menaquinone is an obligatory component of the electron-transfer pathway in bacteria.

Modules complete in this genome:
Ubiquinone biosynthesis, eukaryotes, 4-hydroxybenzoate + polyprenyl-PP => ubiquinone (M00128)

Related pathways:
Oxidative phosphorylation; Phenylalanine, tyrosine and tryptophan biosynthesis; Terpenoid backbone biosynthesis
